Ubiquinone and other terpenoid-quinone biosynthesis in Bacteroides helcogenes P 36 108
Subsystem of AGORA2 Bacteroides helcogenes P 36 108, a genome-scale metabolic model of Bacteroides helcogenes P 36 108, version 2.01. It holds 19 reactions and 5 genes.

- chorismate => 4-hydroxybenzoate + Pyruvate in the cytosol. Chorismate pyruvate lyase (EC 4.1.3.40), no gene assigned. MetaNetX MNXR1161.
- 4-hydroxybenzoate + all-trans-Octaprenyl diphosphate => 3-Octaprenyl-4-hydroxybenzoate + Diphosphate in the cytosol. Hydroxybenzoate octaprenyltransferase (EC 2.5.1.39), no gene assigned. MetaNetX MNXR55621.
- 3-Octaprenyl-4-hydroxybenzoate + H+ => 2-Octaprenylphenol + CO2 in the cytosol. Octaprenyl-hydroxybenzoate decarboxylase (EC 4.1.1.-), no gene assigned. MetaNetX MNXR3978.
- 2-Octaprenylphenol + 2 ATP + 3 H2O + NAD+ => 2-Octaprenyl-6-hydroxyphenol + 2 ADP + 3 H+ + NADH + 2 phosphate in the cytosol. 2-Octaprenylphenol hydroxylase (anaerobic), no gene assigned. MetaNetX MNXR3981.
- 2-Octaprenyl-6-hydroxyphenol + S-Adenosyl-L-methionine => 2-Octaprenyl-6-methoxyphenol + S-Adenosyl-L-homocysteine + H+ in the cytosol. 2-octaprenyl-6-hydroxyphenol methylase (EC 2.1.1.222, 2.1.1.64), no gene assigned. MetaNetX MNXR3953.
- 2-Octaprenyl-6-methoxyphenol + 2 ATP + 3 H2O + NAD+ => 2-Octaprenyl-6-methoxy-1,4-benzoquinol + 2 ADP + 3 H+ + NADH + 2 phosphate in the cytosol. 2-octaprenyl-6-methoxyphenol hydroxylase (anaerobic) (EC 1.14.13.-), no gene assigned.
- 2-Octaprenyl-6-methoxy-1,4-benzoquinol + S-Adenosyl-L-methionine => 2-Octaprenyl-3-methyl-6-methoxy- 1,4-benzoquinol + S-Adenosyl-L-homocysteine + H+ in the cytosol. 2-Octaprenyl-6-methoxy-benzoquinol methylase (EC 2.1.1.201), no gene assigned. MetaNetX MNXR69584.
- 2-Octaprenyl-3-methyl-6-methoxy- 1,4-benzoquinol + 2 ATP + 3 H2O + NAD+ => 2-Octaprenyl-3-methyl-5-hydroxy-6-methoxy-1,4-benzoquinol + 2 ADP + 3 H+ + NADH + 2 phosphate in the cytosol. 2-Octaprenyl-3-methyl-6-methoxy-1,4-benzoquinol hydroxylase (anaerobic) (EC 1.14.13.-), no gene assigned. MetaNetX MNXR69587.
- 2-Octaprenyl-3-methyl-5-hydroxy-6-methoxy-1,4-benzoquinol + S-Adenosyl-L-methionine => S-Adenosyl-L-homocysteine + H+ + Ubiquinol-8 in the cytosol. 3-Dimethylubiquinonol 3-methyltransferase (EC 2.1.1.64), no gene assigned. MetaNetX MNXR1632.
- S-Adenosyl-L-homocysteine + H+ + Menaquinone 7 => 2-Demethylmenaquinone 7 + S-Adenosyl-L-methionine in the cytosol. S-adenosylmethione:2-demthylmenaquinone methyltransferase (menaquinone 7), reversed (EC 2.1.1.163), no gene assigned. MetaNetX MNXR81103.
- 2-Demethylmenaquinone 7 + CO2 + NADH + Diphosphate => 1,4-Dihydroxy-2-naphthoate + all-trans-Heptaprenyl diphosphate + NAD+ in the cytosol. 1,4-dihydroxy-2-naphthoate polyprenyltransferase (EC 2.5.1.74), no gene assigned. MetaNetX MNXR79883.
- 1,4-Dihydroxy-2-naphthoate + H+ + all-trans-Octaprenyl diphosphate => 2-Demethylmenaquinol 8 + CO2 + Diphosphate in the cytosol. 1,4-dihydroxy-2-naphthoate octaprenyltransferase (EC 2.5.1.74), no gene assigned. MetaNetX MNXR55224.
- 2-Demethylmenaquinol 8 + S-Adenosyl-L-methionine => S-Adenosyl-L-homocysteine + H+ + Menaquinol 8 in the cytosol. S-adenosylmethione:2-demthylmenaquinole methyltransferase (menaquinone 8) (EC 2.1.1.163), no gene assigned. MetaNetX MNXR710.
- chorismate <=> Isochorismate in the cytosol. isochorismate synthase (EC 5.4.99.6), encoded by BACHE_RS13555 or BACHE_RS13555. MetaNetX MNXR3070.
- 2-Oxoglutarate + H+ + Isochorismate => 2-Succinyl-5-enolpyruvyl-6-hydroxy-3-cyclohexene-1-carboxylate + CO2 in the cytosol. 2-succinyl-5-enolpyruvyl-6-hydroxy-3-cyclohexene-1-carboxylic-acid synthase (EC 2.2.1.9), encoded by BACHE_RS13550. MetaNetX MNXR57284.
- 2-Succinyl-6-hydroxy-2,4-cyclohexadiene-1-carboxylate => H2O + o-Succinylbenzoate in the cytosol. O-succinylbenzoate-CoA synthase (EC 4.2.1.-), encoded by BACHE_RS13540. MetaNetX MNXR4945.
- ATP + CoA + o-Succinylbenzoate => AMP + Diphosphate + O-Succinylbenzoyl-CoA in the cytosol. o-succinylbenzoate-CoA ligase (EC 6.2.1.26), encoded by BACHE_RS13535. MetaNetX MNXR4944.
- H+ + O-Succinylbenzoyl-CoA => 1,4-Dihydroxy-2-naphthoyl-CoA + H2O in the cytosol. 1,4-dihydroxy-2-naphthoyl-CoA synthase, encoded by BACHE_RS13545.
- O-Succinylbenzoyl-CoA => CoA + 1,4-Dihydroxy-2-naphthoate in the cytosol. naphthoate synthase (EC 4.1.3.36), encoded by BACHE_RS13545. MetaNetX MNXR3857.

Genes: BACHE_RS13545, BACHE_RS13555, BACHE_RS13550, BACHE_RS13535, BACHE_RS13540